# Nicotinate and nicotinamide metabolism - Actinomyces marmotae
KEGG pathway amam00760
Organism: Actinomyces marmotae (Prokaryotes > Bacteria > Actinomycetota > Actinomyces)
Genes are placed on KEGG's reference pathway by orthology. The organism may not use every step.
Class: Metabolism > Metabolism of cofactors and vitamins

Reactions:
- Nicotinate D-ribonucleotide <=> Deamino-NAD+. ATP + Nicotinate D-ribonucleotide <=> Diphosphate + Deamino-NAD+ (R03005, EC 2.7.7.18). Catalysed by nicotinate-nucleotide adenylyltransferase: HPC72_06390.
- Deamino-NAD+ => NAD+. ATP + Deamino-NAD+ + L-Glutamine + H2O <=> AMP + Diphosphate + NAD+ + L-Glutamate (R00257, EC 6.3.5.1). Catalysed by NAD+ synthase (glutamine-hydrolysing): HPC72_09350.
- Succinate semialdehyde => Succinate. Succinate semialdehyde + NAD+ + H2O <=> Succinate + NADH + H+ (R00713, EC 1.2.1.16). Catalysed by succinate-semialdehyde dehydrogenase / glutarate-semialdehyde dehydrogenase: HPC72_08325.
- Succinate semialdehyde => Succinate. Succinate semialdehyde + NADP+ + H2O <=> Succinate + NADPH + H+ (R00714, EC 1.2.1.16, 1.2.1.79). Catalysed by succinate-semialdehyde dehydrogenase / glutarate-semialdehyde dehydrogenase: HPC72_08325.
- Nicotinate D-ribonucleotide <=> Nicotinate. Nicotinate D-ribonucleotide + Diphosphate + ADP + Orthophosphate <=> Nicotinate + 5-Phospho-alpha-D-ribose 1-diphosphate + ATP + H2O + H+ (R01724, EC 6.3.4.21). Catalysed by nicotinate phosphoribosyltransferase: HPC72_06945.
- Nicotinate D-ribonucleoside <=> Nicotinate. Nicotinate D-ribonucleoside + Orthophosphate <=> Nicotinate + alpha-D-Ribose 1-phosphate + H+ (R02295, EC 2.4.2.1). Catalysed by purine-nucleoside phosphorylase: HPC72_09470.
- Deamino-NAD+ => Nicotinate D-ribonucleotide. Deamino-NAD+ + H2O <=> AMP + Nicotinate D-ribonucleotide (R03004, EC 3.6.1.22). Catalysed by NAD+ diphosphatase: nudC (HPC72_03390).
- Nicotinamide => Nicotinate. Nicotinamide + H2O <=> Nicotinate + Ammonia (R01268, EC 3.5.1.19). Catalysed by nicotinamidase/pyrazinamidase: HPC72_05295.
- NAD+ => Nicotinamide D-ribonucleotide. NAD+ + H2O <=> AMP + Nicotinamide D-ribonucleotide (R00103, EC 3.6.1.22). Catalysed by NAD+ diphosphatase: nudC.
- Nicotinamide D-ribonucleotide <=> NAD+. ATP + Nicotinamide D-ribonucleotide <=> Diphosphate + NAD+ (R00137, EC 2.7.7.18). Catalysed by nicotinate-nucleotide adenylyltransferase: HPC72_06390.
- NAD+ => NADP+. ATP + NAD+ <=> ADP + NADP+ (R00104, EC 2.7.1.23). Catalysed by NAD+ kinase: HPC72_06115.
- Nicotinamide D-ribonucleotide => Nicotinate D-ribonucleotide. Nicotinamide D-ribonucleotide + H2O <=> Nicotinate D-ribonucleotide + Ammonia (R02322, EC 3.5.1.42). Catalysed by nicotinamide-nucleotide amidase: HPC72_06765.
- Nicotinamide-beta-riboside <=> Nicotinamide. Nicotinamide-beta-riboside + Orthophosphate <=> Nicotinamide + alpha-D-Ribose 1-phosphate (R02294, EC 2.4.2.1). Catalysed by purine-nucleoside phosphorylase: HPC72_09470.

Compounds on the reference map, across all species:
NAD+; NADP+; Pyruvate; Succinate; L-Aspartate; Glycerone phosphate; Fumarate; Nicotinamide; Propanoate; Succinate semialdehyde; Nicotinate; 4-Aminobutanoate; Nicotinamide D-ribonucleotide; Nicotine; Deamino-NAD+; 2,3-Dimethylmaleate; 6-Hydroxynicotinate; (S)-6-Hydroxynicotine; 2,5-Dihydroxypyridine; Nicotinate D-ribonucleotide; 6-Hydroxypseudooxynicotine; Maleic acid; Maleamate; Methylitaconate; 1-Methylnicotinamide; 2-Methyleneglutarate; (R)-6-Hydroxynicotine; 2,6-Dihydroxypyridine; Nicotinamide-beta-riboside; 2,3,6-Trihydroxypyridine; (2R,3S)-2,3-Dimethylmalate; Quinolinate; 6-Oxo-1,4,5,6-tetrahydronicotinate; Nicotinurate; Iminoaspartate; Nicotinate D-ribonucleoside; N1-Methyl-2-pyridone-5-carboxamide; N1-Methyl-4-pyridone-5-carboxamide; 1-Methylpyrrolinium; 2,6-Dihydroxynicotinate; 2,6-Dihydroxypseudooxynicotine; 4-Methylaminobutyrate; 2,6-Dihydroxy-N-methylmyosmine; Blue pigment; 2-Formylglutarate; (R)-Nicotine; (S)-2-(Hydroxymethyl)glutarate; N-Formylmaleamic acid; 4-Oxo-1-(3-pyridyl)-1-butanone; 3-Succinoylpyridine; 6-Hydroxy-3-succinoylpyridine; Pseudooxynicotine; 3,3'-Bipyridine-2,2',5,5',6,6'-hexol; 5-(N-Methyl-4,5-dihydro-1H-pyrrol-2-yl)pyridin-2-ol; N-Methylmyosmine

Related pathways:
- Citrate cycle (TCA cycle); Alanine, aspartate and glutamate metabolism; Pyruvate metabolism; C5-Branched dibasic acid metabolism
